Vitamin B2 metabolism in Cronobacter sakazakii ES15
Subsystem of AGORA2 Cronobacter sakazakii ES15, a genome-scale metabolic model of Cronobacter sakazakii ES15, version 2.01. It holds 15 reactions and 15 genes.

reaction | equation | compartment | EC | gene rule | PMID
DB4PS: 3,4-Dihydroxy-2-butanone-4-phosphate synthase | D-ribulose 5-phosphate(2-) -> 3,4-dihydroxy-2-butanone 4-phosphate + Formate + H+ | cytosol | 4.1.99.12 | 1138308.5.647_6.peg | -
RBFSa: riboflavin synthase | 4-(1-D-Ribitylamino)-5-aminouracil + 3,4-dihydroxy-2-butanone 4-phosphate -> 6,7-Dimethyl-8-(1-D-ribityl)lumazine + 2 H2O + phosphate | cytosol | 2.5.1.9 | 1138308.5.2967_8.peg | -
RBFSb: riboflavin synthase | 2 6,7-Dimethyl-8-(1-D-ribityl)lumazine -> 4-(1-D-Ribitylamino)-5-aminouracil + Riboflavin | cytosol | 2.5.1.9 | 1138308.5.2164_10.peg | -
RBFK: Riboflavin Kinase | ATP + Riboflavin -> ADP + FMN + H+ | cytosol | 2.7.1.26 | 1138308.5.3291_17_19.peg | -
ACP1_FMN_: Acid Phosphatase (FMN) | FMN + H2O -> phosphate + Riboflavin | cytosol | 3.1.3.2 | WP_014728959.1 or WP_007797776.1 | -
FMNAT: FMN Adenylyltransferase | ATP + FMN + H+ -> FAD + Diphosphate | cytosol | 2.7.7.2 | 1138308.5.3291_17_19.peg | -
FMNRx: FMN reductase | FMN + H+ + NADH -> Reduced FMN + NAD+ | cytosol | 1.5.1.29 | ES15_RS12525 | -
DHPPDA2: diaminohydroxyphosphoribosylaminopryrimidine deaminase (25drapp) | 2,5-Diamino-6-(ribosylamino)-4-(3H)-pyrimidinone 5-phosphate + H2O + H+ -> 5-Amino-6-(5-phosphoribosylamino)uracil + Ammonium | cytosol | 3.5.4.26 | 1138308.5.2968_2_5.peg | -
APRAUR: 5-amino-6-(5-phosphoribosylamino)uracil reductase | 5-Amino-6-(5-phosphoribosylamino)uracil + H+ + NADPH -> 5-Amino-6-(5-phosphoribitylamino)uracil + NADP+ | cytosol | 1.1.1.193 | 1138308.5.2968_2_5.peg | -
PMDPHT: pyrimidine phosphatase | 5-Amino-6-(5-phosphoribitylamino)uracil + H2O -> 4-(1-D-Ribitylamino)-5-aminouracil + phosphate | cytosol | 3.1.3.- | WP_014728620.1 | -
FERO: Ferroxidase | 4 Fe2+ + 4 H+ + O2 -> 4 Fe3+ + 2 H2O | cytosol | 1.16.3.1 | ES15_RS13110 | -
GTPCII: GTP cyclohydrolase II | GTP + 3 H2O -> 2,5-Diamino-6-hydroxy-4-(5-phosphoribosylamino)-pyrimidine + Formate + 2 H+ + Diphosphate | cytosol | 3.5.4.25 | 1138308.5.1787.peg | -
DHPPDA: diaminohydroxyphosphoribosylaminopyrimidine deaminase | 2,5-Diamino-6-hydroxy-4-(5-phosphoribosylamino)-pyrimidine + H2O + H+ -> 5-Amino-6-(5-phosphoribosylamino)uracil + Ammonium | cytosol | 3.5.4.26 | ES15_RS14890 and ES15_RS14890 | -
GTPDPK: GTP diphosphokinase | ATP + GTP -> AMP + Guanosine 3-diphosphate 5-triphosphate + H+ | cytosol | 2.7.6.5 | ES15_RS03920 or ES15_RS00305 | -
NTD5_a: 5-Nucleotidase (dTMP) | H2O + NMN -> phosphate + N-Ribosylnicotinamide | cytosol | 3.1.3.35, 3.1.3.5, 3.1.3.89 | ES15_RS14415 | -

Genes: WP_014728959.1, WP_007797776.1, 1138308.5.2968_2_5.peg, 1138308.5.647_6.peg, ES15_RS14890, ES15_RS13110, 1138308.5.3291_17_19.peg, ES15_RS12525, 1138308.5.1787.peg, ES15_RS03920, ES15_RS00305, ES15_RS14415, WP_014728620.1, 1138308.5.2967_8.peg, 1138308.5.2164_10.peg